Protein ubiquitination in Nannizzia gypsea CBS 118893

Class: Protein modification. Proteins placed by automatic annotation (unreviewed entries).

Other members. Genes: MGYG_03346 (E4UN42), MGYG_04327 (E4USB6), MGYG_03845 (E4UU73), MGYG_05401 (E4UVS8), MGYG_05530 (E4UWD9), MGYG_05026 (E4UY31), MGYG_06462 (E4UZD4), MGYG_06877 (E4V1G3), MGYG_06939 (E4V1M6), MGYG_07677 (E4V3U7), MGYG_07774 (E4V443), MGYG_08645 (E4V6K4), MGYG_08794 (E4V706), MGYG_01606 (E5R1U6), MGYG_01723 (E5R301)
